Complex: Predicted complex CHRAC1-DRAP1-POLE-POLE2 and others
Organism: Homo sapiens
Complex Portal accession: CPX-23380

Components:
POLE2 (DNA polymerase epsilon subunit 2, UniProt P56282)
POLE (DNA polymerase epsilon catalytic subunit A, UniProt Q07864)
DRAP1 (Dr1-associated corepressor, UniProt Q14919)
POLE4 (DNA polymerase epsilon subunit 4, UniProt Q9NR33)
POLE3 (DNA polymerase epsilon subunit 3, UniProt Q9NRF9)
CHRAC1 (Chromatin accessibility complex protein 1, UniProt Q9NRG0)

hu.MAP: huMAP3_06746.1
Evidence: machine learning method evidence used in automatic assertion (ECO:0008004)